# Leucine Biosynthesis (SMP0394949)

Organism: Edwardsiella tarda ATCC 23685
Category: Metabolite Pathway / Metabolic
Propagated by homology from SMP0000831

## Summary
Leucine biosynthesis involves a five-step conversion process starting with the valine precursor 2-keto-isovalerate interacting with acetyl-CoA and water through a 2-isopropylmalate synthase resulting in Coenzyme A, hydrogen Ion and 2-isopropylmalic acid. The latter compound reacts with isopropylmalate isomerase which dehydrates the compound resulting in a Isopropylmaleate. This compound reacts with water through a isopropylmalate isomerase resulting in 3-isopropylmalate. This compound interacts with a NAD-driven D-malate / 3-isopropylmalate dehydrogenase results in 2-isopropyl-3-oxosuccinate. This compound interacts spontaneously with hydrogen resulting in the release of carbon dioxide and ketoleucine. Ketoleucine interacts in a reversible reaction with L-glutamic acid through a branched-chain amino-acid aminotransferase resulting in Oxoglutaric acid and L-leucine. L-leucine can then be exported outside the cytoplasm through a transporter: L-amino acid efflux transporter. In the final step, ketoleucine can be catalyzed to form L-leucine by branched-chain amino-acid aminotransferase (IlvE) and tyrosine aminotransferase (TryB). L-Glutamic acid can also be transformed into oxoglutaric acid by these two enzymes. Tyrosine aminotransferase can be suppressed by lecuine, and inhibited by 2-keto-isovarlerate and its end product, tyrosine. 2-ketoisocaproate can not be introduced if 2-keto-isovarlerate inhibit TyrB and IlvE is absent.

## Reactions among these elements
1. 3-Isopropylmalate + NAD => NADH + Hydrogen Ion + 2-Isopropyl-3-oxosuccinate; catalyst: 3-isopropylmalate dehydrogenase
2. 2-Isopropyl-3-oxosuccinate + Hydrogen Ion => Carbon dioxide + Ketoleucine

## Proteins
3-isopropylmalate dehydratase small subunit; 3-isopropylmalate dehydrogenase; Aminotransferase; Isocitrate dehydrogenase [NADP]; Aminodeoxychorismate lyase

## Genes in the diagram
EDWATA_02220, leuD

## Compounds and other labels in the diagram
2-Isopropyl-3-oxosuccinate; 2-Isopropylmalic acid; 3-Isopropylmalate; 3-isopropylmalate dehydratase small subunit ; 3-isopropylmalate dehydrogenase ; 3-Methyl-2-oxovaleric acid; Acetyl-CoA; Isopropylmaleate; Ketoleucine; L-Glutamic acid; L-Leucine; NAD; NADH; Oxoglutaric acid; Protein